Glycine biosynthesis in Acinetobacter lanii

Class: Amino-acid biosynthesis. Proteins placed by automatic annotation (unreviewed entries).

Sub-pathway: glycine from L-serine
Step 1 of 1: glycine hydroxymethyltransferase (EC 2.1.2.1). Genes: glyA (G8D99_04880, A0A6G8S2I0)
  (6R)-5,10-methylene-5,6,7,8-tetrahydrofolate + glycine + H2O = (6S)-5,6,7,8-tetrahydrofolate + L-serine [RHEA:15481]
